# Trat1
Organism: Mus musculus (translated from human by orthology)
Identifier: A0A338P6G9

Regulation collected from pathway and interaction resources:
1. Fyn (Tyrosine-protein kinase Fyn) activates Trat1 [HPRD, PhosphoPoint, SPIKE, Wang; PMID 9687533]
2. Lck (Proto-oncogene tyrosine-protein kinase LCK) activates Trat1 [HPRD, PhosphoPoint, SPIKE, Wang; PMID 9687533]
3. Lyn (Tyrosine-protein kinase Lyn) acts on Trat1 [HPRD, PhosphoPoint; PMID 9687533]
4. Src (Proto-oncogene tyrosine-protein kinase Src) acts on Trat1 [HPRD, Li2012, PhosphoPoint; PMID 9687533]
5. Signalling regulators without a cited paper, each activates Trat1: Akt1, Bmx [Wang]; Zap70 [PhosphoNetworks, Wang]
6. Foxp3 (Forkhead box protein P3) regulates transcription of Trat1 [HTRIdb; PMID 20554955]
7. Binding partners, no direction known: Cd247 [HPRD, NetPath, SPIKE, Wang; PMID 11390434, 9687533, 12176041, 16189514]; Cd3e [HPRD, NetPath, SPIKE, Wang; PMID 9687533]; Pik3r1 [HPRD, NetPath, Wang; PMID 10723796, 9687533]; Pik3r2 [NetPath, Wang; PMID 9687533]; Trat1 [HPRD, NetPath; PMID 9687533]